Cytoskeleton organisation > microtubular network > Dynein microtubule-based motor protein complex > intermediate chain
Chara braunii, MapMan bin assignment (PLAZA 5.0)

Identifier: 20.1.4.2
Parent bin: Cytoskeleton organisation > microtubular network > Dynein microtubule-based motor protein complex

Genes assigned to this bin (3):
- CBR_g32153
- CBR_g3290
- CBR_g56035
